L-cysteine biosynthesis in Thermincola carboxydiphila JR

Class: Amino-acid biosynthesis. Proteins placed by automatic annotation (unreviewed entries).

Sub-pathway: L-cysteine from L-serine
Step 1 of 2: serine O-acetyltransferase (EC 2.3.1.30). Genes: TherJR_0269 (D5X9T5)
  L-serine + acetyl-CoA = O-acetyl-L-serine + CoA [RHEA:24560]
Step 2 of 2: cysteine synthase (EC 2.5.1.47). Genes: TherJR_2243 (D5X9I2), TherJR_0776 (D5XCL7)
  O-acetyl-L-serine + hydrogen sulfide = L-cysteine + acetate [RHEA:14829]
